# LGALS3BP
Organism: Macaca mulatta

Receptors in cell-cell communication lists:
ITGB1: listed by ConnectomeDB2025; inferred from the human pair; PMID 9501082
LOC719831: listed by ConnectomeDB2025; inferred from the human pair; PMID 25320078
SIGLEC10: listed by ConnectomeDB2025; inferred from the human pair; PMID 25320078
SIGLEC11: listed by ConnectomeDB2025; inferred from the human pair; PMID 25320078
SIGLEC5: listed by ConnectomeDB2025; inferred from the human pair; PMID 25320078
SIGLEC6: listed by ConnectomeDB2025; inferred from the human pair; PMID 25320078